One subsystem of AGORA2 Megasphaera massiliensis NP3, a genome-scale metabolic model of Megasphaera massiliensis NP3, version 2.01: 7 reactions and 4 genes.
Reactions are grouped by the subsystem they have in other AGORA2 strains.

- Fumarate + Menaquinol 8 => Menaquinone 8 + Succinate in the cytoplasm. fumarate reductase (EC 1.3.99.1), no gene assigned.
- 2-Demethylmenaquinol 8 + Fumarate => 2-Demethylmenaquinone 8 + Succinate in the cytoplasm. fumarate reductase (EC 1.3.99.1), no gene assigned.
- Fumarate + Ubiquinol-8 => Ubiquinone-8 + Succinate in the cytoplasm. fumarate reductase (EC 1.3.99.1), no gene assigned.
- Fumarate + H2O <=> L-malate in the cytoplasm. Fumarase (EC 4.2.1.2), encoded by TX77_RS06850.
- L-malate + NAD+ => CO2 + NADH + Pyruvate in the cytoplasm. malic enzyme (NAD) (EC 1.1.1.38), encoded by TX77_RS08275.
- Isocitrate + NAD+ <=> 2-Oxoglutarate + CO2 + NADH in the cytoplasm. isocitrate dehydrogenase NAD (EC 1.1.1.41), encoded by TX77_RS03425.
- Citrate + CoA + H+ <=> Acetyl-CoA + H2O + Oxaloacetate in the cytoplasm. Oxaloacetate synthase, reversible (EC 2.3.3.1, 2.3.3.3, 4.1.3.7), encoded by TX77_RS03430.

Genes: TX77_RS06850, TX77_RS03425, TX77_RS08275, TX77_RS03430

Subsystem: Citric acid cycle